A KEGG organism pathway
Organism: Microcaldota archaeon (Prokaryotes > Archaea > Microcaldota > unclassified Microcaldota)
The steps and any description are KEGG's general ones. This genome's genes are matched to them by orthology.
Only part of this genome's gene assignments is listed here.

Genes:
* ARM1_0770: transcription elongation factor SPT4 [K15171]
* ARM1_0103: transcription elongation factor SPT5 [K15172]

This pathway is Viral life cycle - HIV-1 - Microcaldota archaeon.
KEGG pathway marv03250
Class: Genetic Information Processing > Information processing in viruses
